Ubiquinone biosynthesis in Bugula neritina

Class: Cofactor biosynthesis. Proteins placed by automatic annotation (unreviewed entries).

Member: 2-methoxy-6-polyprenyl-1,4-benzoquinol methylase (EC 2.1.1.201). Genes: EB796_009550 (A0A7J7K1Y1)
  a 2-methoxy-6-(all-trans-polyprenyl)benzene-1,4-diol + S-adenosyl-L-methionine = a 5-methoxy-2-methyl-3-(all-trans-polyprenyl)benzene-1,4-diol + S-adenosyl-L-homocysteine + H(+) [RHEA:28286]
Member: 3-demethylubiquinol 3-O-methyltransferase (EC 2.1.1.64); polyprenyldihydroxybenzoate methyltransferase (EC 2.1.1.114). Genes: EB796_005369 (A0A7J7KFB6)
  a 3-demethylubiquinol + S-adenosyl-L-methionine = a ubiquinol + S-adenosyl-L-homocysteine + H(+) [RHEA:44380]
  a 3-demethylubiquinone + S-adenosyl-L-methionine = a ubiquinone + S-adenosyl-L-homocysteine [RHEA:81215]
  a 3,4-dihydroxy-5-(all-trans-polyprenyl)benzoate + S-adenosyl-L-methionine = a 4-hydroxy-3-methoxy-5-(all-trans-polyprenyl)benzoate + S-adenosyl-L-homocysteine + H(+) [RHEA:44452]
Member: 3-demethoxyubiquinol 3-hydroxylase (EC 1.14.99.60). Genes: EB796_024877 (A0A7J7IS97)
  a 5-methoxy-2-methyl-3-(all-trans-polyprenyl)benzene-1,4-diol + AH2 + O2 = a 3-demethylubiquinol + A + H2O [RHEA:50908]
Member: 4-hydroxy-3-methoxy-5-polyprenylbenzoate decarboxylase (EC 4.1.1.130). Genes: EB796_023820 (A0A7J7IWS9), EB796_002977 (A0A7J7KLQ2)
  a 4-hydroxy-3-methoxy-5-(all-trans-polyprenyl)benzoate + H(+) = a 2-methoxy-6-(all-trans-polyprenyl)phenol + CO2 [RHEA:81179]
Member: 4-hydroxy-3-polyprenylbenzoate 5-hydroxylase (EC 1.14.15.45); 2-methoxy-6-polyprenylphenol 4-hydroxylase (EC 1.14.15.46). Genes: EB796_019984 (A0A7J7J641)
  a 4-hydroxy-3-(all-trans-polyprenyl)benzoate + 2 reduced [2Fe-2S]-[ferredoxin] + O2 + 2 H(+) = a 3,4-dihydroxy-5-(all-trans-polyprenyl)benzoate + 2 oxidized [2Fe-2S]-[ferredoxin] + H2O [RHEA:81195]
  a 2-methoxy-6-(all-trans-polyprenyl)phenol + 2 reduced [2Fe-2S]-[ferredoxin] + O2 + 2 H(+) = a 2-methoxy-6-(all-trans-polyprenyl)benzene-1,4-diol + 2 oxidized [2Fe-2S]-[ferredoxin] + H2O [RHEA:81183]
Other members. Genes: EB796_005118 (A0A7J7KF79)
